Isopentenyl diphosphate biosynthesis via DXP pathway in Pseudomonas berkeleyensis

Class: Isoprenoid biosynthesis. Proteins placed by automatic annotation (unreviewed entries).

Sub-pathway: isopentenyl diphosphate from 1-deoxy-D-xylulose 5-phosphate
Step 1 of 6: 1-deoxy-D-xylulose-5-phosphate reductoisomerase (EC 1.1.1.267). Genes: dxr (HS968_08710, A0A7G5DTQ0)
  2-C-methyl-D-erythritol 4-phosphate + NADP(+) = 1-deoxy-D-xylulose 5-phosphate + NADPH + H(+) [RHEA:13717]
Step 2 of 6: 2-C-methyl-D-erythritol 4-phosphate cytidylyltransferase (EC 2.7.7.60). Genes: ispD (HS968_08790, A0A7G5DTR6)
  2-C-methyl-D-erythritol 4-phosphate + CTP + H(+) = 4-CDP-2-C-methyl-D-erythritol + diphosphate [RHEA:13429]
Step 3 of 6: 4-(cytidine 5'-diphospho)-2-C-methyl-D-erythritol kinase (EC 2.7.1.148). Genes: ispE (HS968_06270, A0A7G5DSD8)
  4-CDP-2-C-methyl-D-erythritol + ATP = 4-CDP-2-C-methyl-D-erythritol 2-phosphate + ADP + H(+) [RHEA:18437]
Step 4 of 6: 2-C-methyl-D-erythritol 2,4-cyclodiphosphate synthase (EC 4.6.1.12). Genes: ispF (HS968_08815, A0A7G5DTS1)
  4-CDP-2-C-methyl-D-erythritol 2-phosphate = 2-C-methyl-D-erythritol 2,4-cyclic diphosphate + CMP [RHEA:23864]
Step 5 of 6: (E)-4-hydroxy-3-methylbut-2-enyl-diphosphate synthase (flavodoxin) (EC 1.17.7.3). Genes: ispG (HS968_20035, A0A7G5DKM9)
  (2E)-4-hydroxy-3-methylbut-2-enyl diphosphate + oxidized [flavodoxin] + H2O + 2 H(+) = 2-C-methyl-D-erythritol 2,4-cyclic diphosphate + reduced [flavodoxin] [RHEA:43604]
Step 6 of 6: 4-hydroxy-3-methylbut-2-enyl diphosphate reductase (EC 1.17.7.4). Genes: ispH (HS968_05880, A0A7G5DS67)
  isopentenyl diphosphate + 2 oxidized [2Fe-2S]-[ferredoxin] + H2O = (2E)-4-hydroxy-3-methylbut-2-enyl diphosphate + 2 reduced [2Fe-2S]-[ferredoxin] + 2 H(+) [RHEA:24488]
  dimethylallyl diphosphate + 2 oxidized [2Fe-2S]-[ferredoxin] + H2O = (2E)-4-hydroxy-3-methylbut-2-enyl diphosphate + 2 reduced [2Fe-2S]-[ferredoxin] + 2 H(+) [RHEA:24825]
